A KEGG organism pathway
Organism: Corynebacterium marquesiae YSMAA1_1_H4 (Prokaryotes > Bacteria > Actinomycetota > Mycobacteriales)
Projected from a reference pathway through KEGG orthologs, so not all of it need apply to this organism.
Only part of this genome's gene assignments is listed here.

## Genes
atpA (ACKFR3_00745): F-type H+/Na+-transporting ATPase subunit alpha [K02111; EC 7.1.2.2, 7.2.2.1]
ppk2 (ACKFR3_01650): polyphosphate kinase [K22468; EC 2.7.4.34]
ppk2 (ACKFR3_07135): polyphosphate kinase [K22468; EC 2.7.4.34]

The pathway described above: Oxidative phosphorylation - Corynebacterium marquesiae YSMAA1_1_H4
KEGG pathway cmau00190
Class: Metabolism > Energy metabolism

## Modules complete in this genome
F-type ATPase, prokaryotes and chloroplasts (M00157)
